Protein glycosylation in Candidatus Nitrosocosmicus franklandianus

Class: Protein modification. Proteins placed by automatic annotation (unreviewed entries).

Other members. Genes: ppiB (NFRAN_1376, A0A484I7I8)
